D-alanine biosynthesis in Priestia megaterium QM B1551

Class: Amino-acid biosynthesis. Proteins placed by automatic annotation (unreviewed entries).

Sub-pathway: D-alanine from L-alanine
Step 1 of 1: alanine racemase (EC 5.1.1.1). Genes: alr (BMQ_0226, D5DWT2)
  L-alanine = D-alanine [RHEA:20249]
